Transport, Outer Membrane Porin in Sulfurimonas denitrificans DSM 1251
Subsystem of EMBL GEMs Sulfurimonas denitrificans DSM 1251, a genome-scale metabolic model of Sulfurimonas denitrificans DSM 1251. It holds 48 reactions and 3 genes.
The model file names no subsystems; reactions are grouped by the subsystem or pathway that their identifiers have in BiGG, VMH, KEGG or MetaCyc, so a group may be only a fragment of its pathway.

1. LalaDgluMdap (tripeptide) transport via diffusion (extracellular to periplasm) (3PEPTtex)
   L-alanine-D-glutamate-meso-2,6-diaminoheptanedioate [extracellular space] ⇌ L-alanine-D-glutamate-meso-2,6-diaminoheptanedioate [periplasm]

2. Acetate transport via diffusion (extracellular to periplasm) (ACtex)
   Acetate [extracellular space] ⇌ Acetate [periplasm]
   Genes: WP_011373026.1 or WP_011373632.1

3. GlcNAc-anhMurNAc transport via diffusion (extracellular to periplasm) (ANHGMtex)
   N-Acetyl-D-glucosamine(anhydrous)N-Acetylmuramic acid [extracellular space] ⇌ N-Acetyl-D-glucosamine(anhydrous)N-Acetylmuramic acid [periplasm]

4. L-asparagine transport via diffusion (extracellular to periplasm) (ASNtex)
   L-Asparagine [extracellular space] ⇌ L-Asparagine [periplasm]

5. Arsenite transport via diffusion (extracellular to periplasm) (ASO3tex)
   Arsenite [extracellular space] ⇌ Arsenite [periplasm]

6. Butyrate transport via diffusion (extracellular to periplasm) (BUTtex)
   Butyrate (n-C4:0) [extracellular space] ⇌ Butyrate (n-C4:0) [periplasm]
   Genes: WP_011373026.1 or WP_011373632.1

7. Calcium (Ca+2) transport via diffusion (extracellular to periplasm) (CA2tex), EC 3.6.3.8
   Calcium [extracellular space] ⇌ Calcium [periplasm]
   Genes: WP_011373026.1 or WP_011373632.1

8. Cadmium (Cd+2) transport via diffusion (extracellular to periplasm) (CD2tex)
   Cadmium [extracellular space] ⇌ Cadmium [periplasm]
   Genes: WP_011373026.1 or WP_011373632.1

9. Chloride (Cl-1) transport via diffusion (extracellular to periplasm) (CLtex)
   Chloride [extracellular space] ⇌ Chloride [periplasm]
   Genes: WP_011373026.1 or WP_011373632.1

10. CO2 transport via diffusion (extracellular to periplasm) (CO2tex)
   CO2 [extracellular space] ⇌ CO2 [periplasm]
   Genes: WP_011373026.1 or WP_011373632.1

11. Cobalt (Co+2) transport via diffusion (extracellular to periplasm) (COBALT2tex)
   Co2+ [extracellular space] ⇌ Co2+ [periplasm]
   Genes: WP_011373026.1 or WP_011373632.1

12. Copper (Cu+2) transport via diffusion (extracellular to periplasm) (CU2tex)
   Cu2+ [extracellular space] ⇌ Cu2+ [periplasm]
   Genes: WP_011373026.1 or WP_011373632.1

13. D-Alanine transport via diffusion (extracellular to periplasm) (DALAtex)
   D-Alanine [extracellular space] ⇌ D-Alanine [periplasm]

14. Ethanol transport via diffusion (extracellular to periplasm) (ETOHtex)
   Ethanol [extracellular space] ⇌ Ethanol [periplasm]
   Genes: WP_011373026.1 or WP_011373632.1

15. Iron (II) transport via diffusion (extracellular to periplasm) (FE2tex)
   Fe2+ [extracellular space] ⇌ Fe2+ [periplasm]
   Genes: WP_011373026.1 or WP_011373632.1

16. Formate transport via diffusion (extracellular to periplasm) (FORtex)
   Formate [extracellular space] ⇌ Formate [periplasm]
   Genes: WP_011373026.1 or WP_011373632.1

17. Glycero-3-phosphoethanolamine transport via diffusion (extracellular to periplasm) (G3PEtex)
   Sn-Glycero-3-phosphoethanolamine [extracellular space] ⇌ Sn-Glycero-3-phosphoethanolamine [periplasm]

18. D-glucuronat transport via diffusion (extracellular to periplasm) (GLCURtex)
   D-Glucuronate [extracellular space] ⇌ D-Glucuronate [periplasm]
   Genes: WP_011373026.1 or WP_011373632.1

19. L-glutamine transport via diffusion (extracellular to periplasm) (GLNtex)
   L-Glutamine [extracellular space] ⇌ L-Glutamine [periplasm]

20. Glycerol transport via diffusion (extracellular to periplasm) (GLYCtex)
   Glycerol [extracellular space] ⇌ Glycerol [periplasm]
   Genes: WP_011373026.1 or WP_011373632.1

21. H2O transport via diffusion (extracellular to periplasm) (H2Otex)
   H2O [extracellular space] ⇌ H2O [periplasm]
   Genes: WP_011373026.1 or WP_011373632.1 (can also be spontaneous)

22. H2s transport via diffusion (extracellular to periplasm) (H2Stex)
   Hydrogen sulfide [extracellular space] ⇌ Hydrogen sulfide [periplasm]

23. Hydrogen transport via diffusion (extracellular to periplasm) (H2tex)
   H2 [extracellular space] ⇌ H2 [periplasm]
   Genes: WP_011373026.1 or WP_011373632.1

24. L-histidine transport via diffusion (extracellular to periplasm) (HIStex)
   L-Histidine [extracellular space] ⇌ L-Histidine [periplasm]
   Genes: WP_011372940.1

25. Proton transport via diffusion (extracellular to periplasm) (Htex)
   H+ [extracellular space] ⇌ H+ [periplasm]
   Genes: WP_011373026.1 or WP_011373632.1

26. Hypoxanthine transport via diffusion (extracellular to periplasm) (HYXNtex)
   Hypoxanthine [extracellular space] ⇌ Hypoxanthine [periplasm]
   Genes: WP_011373026.1 or WP_011373632.1

27. Potassium transport via diffusion (extracellular to periplasm) (Ktex)
   Potassium [extracellular space] ⇌ Potassium [periplasm]
   Genes: WP_011373026.1 or WP_011373632.1

28. L-leucine transport via diffusion (extracellular to periplasm) (LEUtex)
   L-Leucine [extracellular space] ⇌ L-Leucine [periplasm]
   Genes: WP_011373026.1 or WP_011373632.1

29. Methanol transport via diffusion (extracellular to periplasm) (MEOHtex)
   Methanol [extracellular space] ⇌ Methanol [periplasm]
   Genes: WP_011373026.1 or WP_011373632.1

30. Magnesium (Mg+2) transport via diffusion (extracellular to periplasm) (MG2tex)
   Magnesium [extracellular space] ⇌ Magnesium [periplasm]
   Genes: WP_011373026.1 or WP_011373632.1

31. Manganese (Mn+2) transport via diffusion (extracellular to periplasm) (MNtex)
   Mn2+ [extracellular space] ⇌ Mn2+ [periplasm]
   Genes: WP_011373026.1 or WP_011373632.1

32. Molybdate transport via diffusion (extracellular to periplasm) (MOBDtex)
   Molybdate [extracellular space] ⇌ Molybdate [periplasm]
   Genes: WP_011373026.1 or WP_011373632.1

33. Sodium transport via diffusion (extracellular to periplasm) (NAtex)
   Sodium [extracellular space] ⇌ Sodium [periplasm]
   Genes: WP_011373026.1 or WP_011373632.1

34. Ammonia transport via diffusion (extracellular to periplasm) (NH4tex)
   Ammonium [extracellular space] ⇌ Ammonium [periplasm]
   Genes: WP_011373026.1 or WP_011373632.1 (can also be spontaneous)

35. Nickel transport via diffusion (extracellular to periplasm) (NI2tex)
   Nickel [extracellular space] ⇌ Nickel [periplasm]
   Genes: WP_011373026.1 or WP_011373632.1

36. Nitrite transport via diffusion (extracellular to periplasm) (NO2tex)
   Nitrite [extracellular space] ⇌ Nitrite [periplasm]
   Genes: WP_011373026.1 or WP_011373632.1

37. Nitrate transport via diffusion (extracellular to periplasm) (NO3tex)
   Nitrate [extracellular space] ⇌ Nitrate [periplasm]
   Genes: WP_011373026.1 or WP_011373632.1

38. Phosphate transport via diffusion (extracellular to periplasm) (PItex)
   Phosphate [extracellular space] ⇌ Phosphate [periplasm]
   Genes: WP_011373026.1 or WP_011373632.1

39. Propionate transport via diffusion (PPAtex)
   Propionate (n-C3:0) [extracellular space] ⇌ Propionate (n-C3:0) [periplasm]
   Genes: WP_011373026.1 or WP_011373632.1

40. 3-phenylpropionate transport via diffusion (extracellular to periplasm) (PPPNtex)
   Phenylpropanoate [extracellular space] ⇌ Phenylpropanoate [periplasm]

41. L-Prolinylglycine transport via diffusion (extracellular to periplasm) (PROGLYtex)
   L-Prolinylglycine [extracellular space] ⇌ L-Prolinylglycine [periplasm]

42. Putrescine transport via diffusion (extracellular to periplasm) (PTRCtex)
   Putrescine [extracellular space] ⇌ Putrescine [periplasm]

43. Pyruvate transport via diffusion (extracellular to periplasm) (PYRtex)
   Pyruvate [extracellular space] ⇌ Pyruvate [periplasm]
   Genes: WP_011373026.1 or WP_011373632.1

44. Sulfite transport via diffusion (extracellular to periplasm) (SO3tex)
   Sulfite [extracellular space] ⇌ Sulfite [periplasm]
   Genes: WP_011373026.1 or WP_011373632.1

45. Sulfate transport via diffusion (extracellular to periplasm) (SO4tex)
   Sulfate [extracellular space] ⇌ Sulfate [periplasm]
   Genes: WP_011373026.1 or WP_011373632.1

46. Thiosulfate transport via diffusion (extracellular to periplasm) (TSULtex)
   Thiosulfate [extracellular space] ⇌ Thiosulfate [periplasm]
   Genes: WP_011373026.1 or WP_011373632.1

47. L-valine transport via diffusion (extracellular to periplasm) (VALtex)
   L-Valine [extracellular space] ⇌ L-Valine [periplasm]
   Genes: WP_011373026.1 or WP_011373632.1

48. Zinc (Zn+2) transport via diffusion (extracellular to periplasm) (Zn2tex)
   Zinc [extracellular space] ⇌ Zinc [periplasm]
   Genes: WP_011373026.1 or WP_011373632.1